# Aminoacyl-tRNA biosynthesis - Pectobacterium punjabense
KEGG pathway ppuj00970
Organism: Pectobacterium punjabense (Prokaryotes > Bacteria > Enterobacteria > Pectobacterium)
The steps and any description are KEGG's general ones. This genome's genes are matched to them by orthology.
Class: Genetic Information Processing > Translation

Reactions:
L-Tyrosine => L-Tyrosyl-tRNA(Tyr). ATP + L-Tyrosine + tRNA(Tyr) <=> AMP + Diphosphate + L-Tyrosyl-tRNA(Tyr) (R02918, EC 6.1.1.1). Catalysed by tyrosyl-tRNA synthetase: tyrS (E2566_12320).
L-Alanine => L-Alanyl-tRNA. ATP + L-Alanine + tRNA(Ala) <=> AMP + Diphosphate + L-Alanyl-tRNA (R03038, EC 6.1.1.7). Catalysed by alanyl-tRNA synthetase: alaS (E2566_16375).
L-Arginine => L-Arginyl-tRNA(Arg). ATP + L-Arginine + tRNA(Arg) <=> AMP + Diphosphate + L-Arginyl-tRNA(Arg) (R03646, EC 6.1.1.19). Catalysed by arginyl-tRNA synthetase: argS (E2566_09690).
L-Asparagine => L-Asparaginyl-tRNA(Asn). ATP + L-Asparagine + tRNA(Asn) <=> AMP + Diphosphate + L-Asparaginyl-tRNA(Asn) (R03648, EC 6.1.1.22). Catalysed by asparaginyl-tRNA synthetase: asnS (E2566_09570).
L-Cysteine => L-Cysteinyl-tRNA(Cys). ATP + L-Cysteine + tRNA(Cys) <=> AMP + Diphosphate + L-Cysteinyl-tRNA(Cys) (R03650, EC 6.1.1.16). Catalysed by cysteinyl-tRNA synthetase: cysS (E2566_15155).
L-Glutamine => Glutaminyl-tRNA. ATP + L-Glutamine + tRNA(Gln) <=> AMP + Diphosphate + Glutaminyl-tRNA (R03652, EC 6.1.1.18). Catalysed by glutaminyl-tRNA synthetase: glnS (E2566_06715).
Glycine => Glycyl-tRNA(Gly). ATP + Glycine + tRNA(Gly) <=> AMP + Diphosphate + Glycyl-tRNA(Gly) (R03654, EC 6.1.1.14). Catalysed by glycyl-tRNA synthetase alpha chain: glyQ (E2566_21130); glycyl-tRNA synthetase beta chain: glyS (E2566_21125).
L-Histidine => L-Histidyl-tRNA(His). ATP + L-Histidine + tRNA(His) <=> AMP + Diphosphate + L-Histidyl-tRNA(His) (R03655, EC 6.1.1.21). Catalysed by histidyl-tRNA synthetase: hisS (E2566_15550).
L-Isoleucine => L-Isoleucyl-tRNA(Ile). ATP + L-Isoleucine + tRNA(Ile) <=> AMP + Diphosphate + L-Isoleucyl-tRNA(Ile) (R03656, EC 6.1.1.5). Catalysed by isoleucyl-tRNA synthetase: ileS (E2566_18470).
L-Leucine => L-Leucyl-tRNA. ATP + L-Leucine + tRNA(Leu) <=> AMP + Diphosphate + L-Leucyl-tRNA (R03657, EC 6.1.1.4). Catalysed by leucyl-tRNA synthetase: leuS (E2566_06595).
L-Lysine => L-Lysyl-tRNA. ATP + L-Lysine + tRNA(Lys) <=> AMP + Diphosphate + L-Lysyl-tRNA (R03658, EC 6.1.1.6). Catalysed by lysyl-tRNA synthetase, class II: lysS (E2566_03765).
L-Methionine => L-Methionyl-tRNA. ATP + L-Methionine + tRNA(Met) <=> AMP + Diphosphate + L-Methionyl-tRNA (R03659, EC 6.1.1.10). Catalysed by methionyl-tRNA synthetase: metG (E2566_07140).
L-Methionyl-tRNA + 10-Formyltetrahydrofolate <=> Tetrahydrofolate + N-Formylmethionyl-tRNA (R03940, EC 2.1.2.9). Catalysed by methionyl-tRNA formyltransferase: E2566_19250.
L-Phenylalanine => L-Phenylalanyl-tRNA(Phe). ATP + L-Phenylalanine + tRNA(Phe) <=> AMP + Diphosphate + L-Phenylalanyl-tRNA(Phe) (R03660, EC 6.1.1.20). Catalysed by phenylalanyl-tRNA synthetase alpha chain: pheS (E2566_10120); phenylalanyl-tRNA synthetase beta chain: pheT (E2566_10125).
L-Proline => L-Prolyl-tRNA(Pro). ATP + L-Proline + tRNA(Pro) <=> AMP + Diphosphate + L-Prolyl-tRNA(Pro) (R03661, EC 6.1.1.15). Catalysed by prolyl-tRNA synthetase: proS (E2566_16875).
L-Serine => L-Seryl-tRNA(Ser). ATP + L-Serine + tRNA(Ser) <=> AMP + Diphosphate + L-Seryl-tRNA(Ser) (R03662, EC 6.1.1.11). Catalysed by seryl-tRNA synthetase: serS (E2566_09250).
L-Threonine => L-Threonyl-tRNA(Thr). ATP + L-Threonine + tRNA(Thr) <=> AMP + Diphosphate + L-Threonyl-tRNA(Thr) (R03663, EC 6.1.1.3). Catalysed by threonyl-tRNA synthetase: thrS (E2566_10095).
L-Tryptophan => L-Tryptophanyl-tRNA(Trp). ATP + L-Tryptophan + tRNA(Trp) <=> AMP + Diphosphate + L-Tryptophanyl-tRNA(Trp) (R03664, EC 6.1.1.2). Catalysed by tryptophanyl-tRNA synthetase: trpS (E2566_19685).
L-Valine => L-Valyl-tRNA(Val). ATP + L-Valine + tRNA(Val) <=> AMP + Diphosphate + L-Valyl-tRNA(Val) (R03665, EC 6.1.1.9). Catalysed by valyl-tRNA synthetase: E2566_02300.
L-Aspartate => L-Aspartyl-tRNA(Asp). tRNA(Asp) + L-Aspartate + ATP <=> L-Aspartyl-tRNA(Asp) + Diphosphate + AMP (R05577, EC 6.1.1.12). Catalysed by aspartyl-tRNA synthetase: aspS (E2566_09735).
L-Glutamate => L-Glutamyl-tRNA(Glu). tRNA(Glu) + L-Glutamate + ATP <=> L-Glutamyl-tRNA(Glu) + Diphosphate + AMP (R05578, EC 6.1.1.17). Catalysed by glutamyl-tRNA synthetase: gltX (E2566_15910).
L-Serine => L-Seryl-tRNA(Sec). ATP + L-Serine + tRNA(Sec) <=> AMP + Diphosphate + L-Seryl-tRNA(Sec) (R08218, EC 6.1.1.11). Catalysed by seryl-tRNA synthetase: serS.

Other genes on the map:
E2566_01170: tRNA-Ala [K14218]
E2566_01375: tRNA-Ala [K14218]
E2566_15890: tRNA-Ala [K14218]
E2566_15895: tRNA-Ala [K14218]
E2566_19195: tRNA-Ala [K14218]
E2566_14770: tRNA-Arg [K14219]
E2566_14970: tRNA-Arg [K14219]
E2566_16350: tRNA-Arg [K14219]
E2566_16355: tRNA-Arg [K14219]
E2566_16360: tRNA-Arg [K14219]
E2566_20340: tRNA-Arg [K14219]
E2566_07470: tRNA-Asn [K14220]
E2566_08215: tRNA-Asn [K14220]
E2566_13825: tRNA-Asn [K14220]
E2566_00930: tRNA-Asp [K14221]
E2566_16180: tRNA-Asp [K14221]
E2566_16215: tRNA-Asp [K14221]
E2566_13770: tRNA-Cys [K14222]
E2566_06660: tRNA-Gln [K14223]
E2566_06670: tRNA-Gln [K14223]
E2566_06675: tRNA-Gln [K14223]
E2566_00915: tRNA-Glu [K14224]
E2566_16230: tRNA-Glu [K14224]
E2566_16835: tRNA-Glu [K14224]
E2566_21505: tRNA-Glu [K14224]
E2566_01215: tRNA-Gly [K14225]
E2566_03780: tRNA-Gly [K14225]
E2566_13775: tRNA-Gly [K14225]
E2566_18935: tRNA-Gly [K14225]
E2566_19025: tRNA-Gly [K14225]
E2566_19030: tRNA-Gly [K14225]
E2566_20335: tRNA-His [K14226]
E2566_01165: tRNA-Ile [K14227]
E2566_01370: tRNA-Ile [K14227]
E2566_19200: tRNA-OTHER [K14227]
E2566_02325: tRNA-Leu [K14228]
E2566_03440: tRNA-Leu [K14228]
E2566_03600: tRNA-Leu [K14228]
E2566_03605: tRNA-Leu [K14228]
E2566_03610: tRNA-Leu [K14228]
E2566_06680: tRNA-Leu [K14228]
E2566_13765: tRNA-Leu [K14228]
E2566_20330: tRNA-Leu [K14228]
E2566_06935: tRNA-Lys [K14229]
E2566_06945: tRNA-Lys [K14229]
E2566_13805: tRNA-Lys [K14229]
E2566_15930: tRNA-Lys [K14229]
E2566_03315: tRNA-Met [K14230]
E2566_03445: tRNA-Met [K14230]
E2566_05265: tRNA-Met [K14230]
E2566_05270: tRNA-Met [K14230]
E2566_05275: tRNA-Met [K14230]
E2566_06665: tRNA-Met [K14230]
E2566_06685: tRNA-Met [K14230]
E2566_03045: tRNA-Phe [K14231]
E2566_05075: tRNA-Phe [K14231]
E2566_08790: tRNA-Pro [K14232]
E2566_20325: tRNA-Pro [K14232]
E2566_21340: tRNA-Pro [K14232]
E2566_07105: tRNA-Ser [K14233]
E2566_08225: tRNA-Ser [K14233]
E2566_09640: tRNA-Ser [K14233]
E2566_13170: tRNA-Ser [K14233]
E2566_13285: tRNA-Ser [K14233]
E2566_16365: tRNA-Ser [K14233]
E2566_01205: tRNA-Thr [K14234]
E2566_01220: tRNA-Thr [K14234]
E2566_16510: tRNA-Thr [K14234]
E2566_16820: tRNA-Thr [K14234]
E2566_00935: tRNA-Trp [K14235]
E2566_01210: tRNA-Tyr [K14236]
E2566_10545: tRNA-Tyr [K14236]
E2566_12400: tRNA-Val [K14237]
E2566_12490: tRNA-Val [K14237]
E2566_15915: tRNA-Val [K14237]
E2566_15920: tRNA-Val [K14237]
E2566_15925: tRNA-Val [K14237]
